[NiFe] hydrogenase maturation in Hydrogenovibrio marinus

Class: Protein modification. Proteins placed by automatic annotation (unreviewed entries).

Member. Genes: EI16_00165 (A0A066ZXF6)
  C-terminal L-cysteinyl-[HypE protein] + carbamoyl phosphate + ATP + H2O = C-terminal S-carboxamide-L-cysteinyl-[HypE protein] + AMP + phosphate + diphosphate + H(+) [RHEA:55636]
